A KEGG organism pathway
Organism: Leptolyngbya boryana (Prokaryotes > Bacteria > Cyanobacteriota > Leptolyngbya)
Projected from a reference pathway through KEGG orthologs, so not all of it need apply to this organism.

[Reaction sequence 1 (genes listed for only part of it)]
(1) Palmitoyl-CoA => trans-Hexadec-2-enoyl-CoA. Palmitoyl-CoA + FAD <=> trans-Hexadec-2-enoyl-CoA + FADH2 (R01279, EC 1.3.99.-). Catalysed by acyl-CoA dehydrogenase: LBWT_6940.
(2) trans-Hexadec-2-enoyl-CoA <=> (S)-3-Hydroxyhexadecanoyl-CoA. Reaction R04738. No gene is listed for this step.
(3) (S)-3-Hydroxyhexadecanoyl-CoA <=> 3-Oxopalmitoyl-CoA. (S)-3-Hydroxyhexadecanoyl-CoA + NAD+ <=> 3-Oxopalmitoyl-CoA + NADH + H+ (R04737, EC 1.1.1.35). Catalysed by 3-hydroxyacyl-CoA dehydrogenase: LBWT_6920.
(4) 3-Oxopalmitoyl-CoA <=> Tetradecanoyl-CoA + Acetyl-CoA. Tetradecanoyl-CoA + Acetyl-CoA <=> CoA + 3-Oxopalmitoyl-CoA (R03991, EC 2.3.1.16). Catalysed by acetyl-CoA acyltransferase: LBWT_6930.
(5) Tetradecanoyl-CoA => trans-Tetradec-2-enoyl-CoA. Tetradecanoyl-CoA + FAD <=> trans-Tetradec-2-enoyl-CoA + FADH2 (R03990, EC 1.3.99.-). Catalysed by acyl-CoA dehydrogenase: LBWT_6940.
(6) trans-Tetradec-2-enoyl-CoA <=> (S)-3-Hydroxytetradecanoyl-CoA. Reaction R04740. No gene is listed for this step.
(7) (S)-3-Hydroxytetradecanoyl-CoA <=> 3-Oxotetradecanoyl-CoA. (S)-3-Hydroxytetradecanoyl-CoA + NAD+ <=> 3-Oxotetradecanoyl-CoA + NADH (R04739, EC 1.1.1.35). Catalysed by 3-hydroxyacyl-CoA dehydrogenase: LBWT_6920.
(8) 3-Oxotetradecanoyl-CoA <=> Lauroyl-CoA + Acetyl-CoA. Lauroyl-CoA + Acetyl-CoA <=> CoA + 3-Oxotetradecanoyl-CoA (R03858, EC 2.3.1.16). Catalysed by acetyl-CoA acyltransferase: LBWT_6930.
(9) Lauroyl-CoA => 2-trans-Dodecenoyl-CoA. Lauroyl-CoA + FAD <=> 2-trans-Dodecenoyl-CoA + FADH2 (R03857, EC 1.3.99.-). Catalysed by acyl-CoA dehydrogenase: LBWT_6940.
(10) 2-trans-Dodecenoyl-CoA <=> (S)-3-Hydroxydodecanoyl-CoA. Reaction R04170. No gene is listed for this step.
(11) (S)-3-Hydroxydodecanoyl-CoA <=> 3-Oxododecanoyl-CoA. (S)-3-Hydroxydodecanoyl-CoA + NAD+ <=> 3-Oxododecanoyl-CoA + NADH + H+ (R04741, EC 1.1.1.35). Catalysed by 3-hydroxyacyl-CoA dehydrogenase: LBWT_6920.
(12) 3-Oxododecanoyl-CoA <=> Decanoyl-CoA + Acetyl-CoA. Decanoyl-CoA + Acetyl-CoA <=> CoA + 3-Oxododecanoyl-CoA (R04742, EC 2.3.1.16). Catalysed by acetyl-CoA acyltransferase: LBWT_6930.
(13) Decanoyl-CoA => trans-Dec-2-enoyl-CoA. Decanoyl-CoA + FAD <=> trans-Dec-2-enoyl-CoA + FADH2 (R04754, EC 1.3.99.-). Catalysed by acyl-CoA dehydrogenase: LBWT_6940.
(14) trans-Dec-2-enoyl-CoA <=> (S)-Hydroxydecanoyl-CoA. Reaction R04744. No gene is listed for this step.
(15) (S)-Hydroxydecanoyl-CoA <=> 3-Oxodecanoyl-CoA. (S)-Hydroxydecanoyl-CoA + NAD+ <=> 3-Oxodecanoyl-CoA + NADH + H+ (R04743, EC 1.1.1.35). Catalysed by 3-hydroxyacyl-CoA dehydrogenase: LBWT_6920.
(16) 3-Oxodecanoyl-CoA <=> Octanoyl-CoA + Acetyl-CoA. Octanoyl-CoA + Acetyl-CoA <=> CoA + 3-Oxodecanoyl-CoA (R03778, EC 2.3.1.16). Catalysed by acetyl-CoA acyltransferase: LBWT_6930.
(17) Octanoyl-CoA => trans-Oct-2-enoyl-CoA. Octanoyl-CoA + FAD <=> trans-Oct-2-enoyl-CoA + FADH2 (R03777, EC 1.3.99.-). Catalysed by acyl-CoA dehydrogenase: LBWT_6940.
(18) trans-Oct-2-enoyl-CoA <=> (S)-3-Hydroxyoctanoyl-CoA. Reaction R04746. No gene is listed for this step.
(19) (S)-3-Hydroxyoctanoyl-CoA <=> 3-Oxooctanoyl-CoA. (S)-3-Hydroxyoctanoyl-CoA + NAD+ <=> 3-Oxooctanoyl-CoA + NADH + H+ (R04745, EC 1.1.1.35). Catalysed by 3-hydroxyacyl-CoA dehydrogenase: LBWT_6920.
(20) 3-Oxooctanoyl-CoA <=> Hexanoyl-CoA + Acetyl-CoA. Hexanoyl-CoA + Acetyl-CoA <=> CoA + 3-Oxooctanoyl-CoA (R04747, EC 2.3.1.16). Catalysed by acetyl-CoA acyltransferase: LBWT_6930.
(21) Hexanoyl-CoA => trans-Hex-2-enoyl-CoA. Hexanoyl-CoA + FAD <=> trans-Hex-2-enoyl-CoA + FADH2 (R04751, EC 1.3.99.-). Catalysed by acyl-CoA dehydrogenase: LBWT_6940.
(22) trans-Hex-2-enoyl-CoA <=> (S)-Hydroxyhexanoyl-CoA. Reaction R04749. No gene is listed for this step.
(23) (S)-Hydroxyhexanoyl-CoA <=> 3-Oxohexanoyl-CoA. (S)-Hydroxyhexanoyl-CoA + NAD+ <=> 3-Oxohexanoyl-CoA + NADH + H+ (R04748, EC 1.1.1.35). Catalysed by 3-hydroxyacyl-CoA dehydrogenase: LBWT_6920.
(24) 3-Oxohexanoyl-CoA <=> Butanoyl-CoA + Acetyl-CoA. Acetyl-CoA + Butanoyl-CoA <=> CoA + 3-Oxohexanoyl-CoA (R01177, EC 2.3.1.16). Catalysed by acetyl-CoA acyltransferase: LBWT_6930.
(25) Butanoyl-CoA => Crotonoyl-CoA. Butanoyl-CoA + FAD <=> FADH2 + Crotonoyl-CoA (R01175, EC 1.3.99.-). Catalysed by acyl-CoA dehydrogenase: LBWT_6940.
(26) Crotonoyl-CoA <=> (S)-3-Hydroxybutanoyl-CoA. Reaction R03026. No gene is listed for this step.
(27) (S)-3-Hydroxybutanoyl-CoA <=> Acetoacetyl-CoA. (S)-3-Hydroxybutanoyl-CoA + NAD+ <=> Acetoacetyl-CoA + NADH + H+ (R01975, EC 1.1.1.35). Catalysed by 3-hydroxyacyl-CoA dehydrogenase: LBWT_6920.
(28) Acetoacetyl-CoA <=> Acetyl-CoA. 2 Acetyl-CoA <=> CoA + Acetoacetyl-CoA (R00238, EC 2.3.1.16). Catalysed by acetyl-CoA acyltransferase: LBWT_6930.

[Further reactions]
Hexadecanoic acid <=> Palmitoyl-CoA. ATP + Hexadecanoic acid + CoA <=> AMP + Palmitoyl-CoA + Diphosphate (R01280, EC 6.2.1.3). Catalysed by long-chain-fatty-acid---CoA ligase: LBWT_11310, LBWT_6910.
Primary alcohol <=> Aldehyde. Primary alcohol + NAD+ <=> Aldehyde + NADH + H+ (R00623, EC 1.1.1.1). Catalysed by S-(hydroxymethyl)glutathione dehydrogenase / alcohol dehydrogenase: LBWT_38240; acetaldehyde dehydrogenase / alcohol dehydrogenase: LBWT_23460; alcohol dehydrogenase, propanol-preferring: LBWT_13320.

Name of this pathway: Fatty acid degradation - Leptolyngbya boryana
KEGG pathway lbo00071
Class: Metabolism > Lipid metabolism

[Modules complete in this genome]
beta-Oxidation, acyl-CoA synthesis (M00086)
